A KEGG organism pathway
Organism: Podarcis raffonei (Aeolian wall lizard) (Eukaryotes > Animals > Reptiles > Squamata)
Genes are placed on KEGG's reference pathway by orthology. The organism may not use every step.

Reaction sequence 1:
1) UDP-N-acetyl-alpha-D-glucosamine => N-Acetyl-D-mannosamine. UDP-N-acetyl-alpha-D-glucosamine + H2O <=> N-Acetyl-D-mannosamine + UDP (R00414, EC 3.2.1.183). Catalysed by bifunctional UDP-N-acetylglucosamine 2-epimerase / N-acetylmannosamine kinase: GNE (128405083).
2) N-Acetyl-D-mannosamine => N-Acetyl-D-mannosamine 6-phosphate. ATP + N-Acetyl-D-mannosamine <=> ADP + N-Acetyl-D-mannosamine 6-phosphate (R02705, EC 2.7.1.60). Catalysed by bifunctional UDP-N-acetylglucosamine 2-epimerase / N-acetylmannosamine kinase: GNE.
3) N-Acetyl-D-mannosamine 6-phosphate <=> N-Acetylneuraminate 9-phosphate. N-Acetylneuraminate 9-phosphate + Orthophosphate <=> N-Acetyl-D-mannosamine 6-phosphate + Phosphoenolpyruvate + H2O (R04435, EC 2.5.1.56, 2.5.1.57). Catalysed by sialic acid synthase: NANS (128405086).
4) N-Acetylneuraminate 9-phosphate => N-Acetylneuraminate. N-Acetylneuraminate 9-phosphate + H2O <=> N-Acetylneuraminate + Orthophosphate (R01805, EC 3.1.3.29). Catalysed by N-acylneuraminate-9-phosphatase: NANP (128410933).
5) N-Acetylneuraminate <=> CMP-N-acetylneuraminate. CTP + N-Acetylneuraminate <=> Diphosphate + CMP-N-acetylneuraminate (R01117, EC 2.7.7.43). Catalysed by N-acylneuraminate/3-deoxy-D-glycero-D-galacto-nononate cytidylyltransferase: CMAS (128422109).
6) CMP-N-acetylneuraminate => CMP-N-glycoloylneuraminate. CMP-N-acetylneuraminate + 2 Ferrocytochrome b5 + Oxygen + 2 H+ <=> CMP-N-glycoloylneuraminate + 2 Ferricytochrome b5 + H2O (R01115, EC 1.14.18.2). Catalysed by CMP-N-acetylneuraminate monooxygenase: 128417703.

Reaction sequence 2:
1) GDP-mannose => GDP-4-dehydro-6-deoxy-D-mannose. GDP-mannose <=> GDP-4-dehydro-6-deoxy-D-mannose + H2O (R00888, EC 4.2.1.47). Catalysed by GDPmannose 4,6-dehydratase: GMDS (128417837).
2) GDP-4-dehydro-6-deoxy-D-mannose => GDP-L-fucose. GDP-L-fucose + NADP+ <=> GDP-4-dehydro-6-deoxy-D-mannose + NADPH + H+ (R05692, EC 1.1.1.271). Catalysed by GDP-L-fucose synthase: GFUS (128417009).

Further reactions:
  UDP-glucose => UDP-glucuronate. UDP-glucose + H2O + 2 NAD+ <=> UDP-glucuronate + 2 NADH + 2 H+ (R00286, EC 1.1.1.22). Catalysed by UDPglucose 6-dehydrogenase: UGDH (128420736).
  dTDP-glucose => dTDP-4-oxo-6-deoxy-D-glucose. dTDP-glucose <=> dTDP-4-oxo-6-deoxy-D-glucose + H2O (R06513, EC 4.2.1.46). Catalysed by dTDP-glucose 4,6-dehydratase: TGDS (128411944).
  D-Mannose 6-phosphate => 3-Deoxy-D-glycero-D-galacto-non-2-ulopyranosonate 9-phosphate. Phosphoenolpyruvate + D-Mannose 6-phosphate + H2O <=> 3-Deoxy-D-glycero-D-galacto-non-2-ulopyranosonate 9-phosphate + Orthophosphate (R11439, EC 2.5.1.132). Catalysed by sialic acid synthase: NANS.
  3-Deoxy-D-glycero-D-galacto-non-2-ulopyranosonate => CMP-3-deoxy-D-glycero-D-galacto-non-2-ulopyranosonate. CTP + 3-Deoxy-D-glycero-D-galacto-non-2-ulopyranosonate <=> Diphosphate + CMP-3-deoxy-D-glycero-D-galacto-non-2-ulopyranosonate (R11441, EC 2.7.7.92). Catalysed by N-acylneuraminate/3-deoxy-D-glycero-D-galacto-nononate cytidylyltransferase: CMAS.
  D-Mannose 1-phosphate <=> GDP-mannose. GTP + D-Mannose 1-phosphate <=> Diphosphate + GDP-mannose (R00885, EC 2.7.7.13). Catalysed by mannose-1-phosphate guanylyltransferase: GMPPB (128408119), GMPPA (128419767).
  Ferrocytochrome b5 + N-Acetylneuraminate => Ferricytochrome b5 + N-Glycoloyl-neuraminate. N-Acetylneuraminate + 2 Ferrocytochrome b5 + Oxygen + 2 H+ <=> N-Glycoloyl-neuraminate + 2 Ferricytochrome b5 + H2O (R01803, EC 1.14.18.2). Catalysed by CMP-N-acetylneuraminate monooxygenase: 128417703.
  N-Glycoloyl-neuraminate <=> CMP-N-glycoloylneuraminate. CTP + N-Glycoloyl-neuraminate <=> Diphosphate + CMP-N-glycoloylneuraminate (R04215, EC 2.7.7.43). Catalysed by N-acylneuraminate/3-deoxy-D-glycero-D-galacto-nononate cytidylyltransferase: CMAS.
  Ferricytochrome b5 => Ferrocytochrome b5. NADH + 2 Ferricytochrome b5 <=> NAD+ + 2 Ferrocytochrome b5 + H+ (R00100, EC 1.6.2.2). Catalysed by cytochrome-b5 reductase: 128410302, 128414842, CYB5R5 (128415735), 128421932.
  N-Acetylneuraminate => N-Acetyl-D-mannosamine. N-Acetylneuraminate <=> N-Acetyl-D-mannosamine + Pyruvate (R01811, EC 4.1.3.3). Catalysed by N-acetylneuraminate lyase: NPL (128415198).
  D-Glucose 1-phosphate <=> UDP-glucose. UTP + D-Glucose 1-phosphate <=> Diphosphate + UDP-glucose (R00289, EC 2.7.7.9). Catalysed by UTP--glucose-1-phosphate uridylyltransferase: UGP2 (128409859).
  N-Acetyl-alpha-D-glucosamine 1-phosphate => UDP-N-acetyl-alpha-D-glucosamine. UTP + N-Acetyl-alpha-D-glucosamine 1-phosphate <=> Diphosphate + UDP-N-acetyl-alpha-D-glucosamine (R00416, EC 2.7.7.23). Catalysed by UDP-N-acetylglucosamine/UDP-N-acetylgalactosamine diphosphorylase: UAP1L1 (128406509), UAP1 (128415220).

The pathway described above: O-Antigen nucleotide sugar biosynthesis - Podarcis raffonei (Aeolian wall lizard)
KEGG pathway praf00541
Class: Metabolism > Glycan biosynthesis and metabolism

Modules complete in this genome:
  CMP-Neu5Ac/Neu5Gc biosynthesis, animals, UDP-GlcNAc => CMP-Neu5Ac => CMP-Neu5Gc (M00955)
  GDP-L-Fuc biosynthesis, GDP-Man => GDP-L-Fuc (M01016)
